Isoleucine, leucine, valine biosynthesis in Cruoricaptor ignavus M1214

Genome GCF_014961145.1 (Bacteroidota); 3 of 11 orthologous groups present.

- IlvB, Acetolactate synthase large subunit (COG0028; EC 2.2.1.6): IMZ16_RS07875 (WP_193439591.1, 573 aa)
  2 pyruvate + H(+) = (2S)-2-acetolactate + CO2
- IlvE, Branched-chain amino acid aminotransferase (COG0115; EC 2.6.1.42): IMZ16_RS00880 (WP_193440108.1, 353 aa), IMZ16_RS08905 (WP_073179797.1, 268 aa)
  L-leucine + 2-oxoglutarate = 4-methyl-2-oxopentanoate + L-glutamate
- AspB, Alanine aminotransferase (COG0436; EC 2.6.1.2): IMZ16_RS04420 (WP_193440658.1, 401 aa)
  L-alanine + 2-oxoglutarate = pyruvate + L-glutamate
Not found in this genome: IlvA (COG1171), IlvH (COG0440), IlvC (COG0059), IlvD (COG0129), LeuA (COG0119), LeuC (COG0065), LeuD (COG0066), TyrB (COG1448)
